Organism: Balaenoptera acutorostrata. Proteins placed by automatic annotation (unreviewed entries).

Member: gamma-glutamyltransferase (EC 2.3.2.2); glutathione gamma-glutamate hydrolase (EC 3.4.19.13). Genes: GGT7 (A0A384B1Z2)
  an N-terminal (5-L-glutamyl)-[peptide] + an alpha-amino acid = 5-L-glutamyl amino acid + an N-terminal L-alpha-aminoacyl-[peptide] [RHEA:23904]
  an S-substituted glutathione + H2O = an S-substituted L-cysteinylglycine + L-glutamate [RHEA:59468]
  glutathione + H2O = L-cysteinylglycine + L-glutamate [RHEA:28807]
Member: glutathione gamma-glutamate hydrolase (EC 3.4.19.13); gamma-glutamyltransferase (EC 2.3.2.2). Genes: GGT7 (A0A384B160), GGT1 (A0A384B9M4)
  glutathione + H2O = L-cysteinylglycine + L-glutamate [RHEA:28807]
  an S-substituted glutathione + H2O = an S-substituted L-cysteinylglycine + L-glutamate [RHEA:59468]
  an N-terminal (5-L-glutamyl)-[peptide] + an alpha-amino acid = 5-L-glutamyl amino acid + an N-terminal L-alpha-aminoacyl-[peptide] [RHEA:23904]
Member: glutathione gamma-glutamate hydrolase (EC 3.4.19.13); gamma-glutamyltransferase (EC 2.3.2.2). Genes: GGT7 (A0A452CQ93)
  an S-substituted glutathione + H2O = an S-substituted L-cysteinylglycine + L-glutamate [RHEA:59468]
  an N-terminal (5-L-glutamyl)-[peptide] + an alpha-amino acid = 5-L-glutamyl amino acid + an N-terminal L-alpha-aminoacyl-[peptide] [RHEA:23904]
  glutathione + H2O = L-cysteinylglycine + L-glutamate [RHEA:28807]

Pathway: glutathione metabolism (sulfur metabolism) in Balaenoptera acutorostrata.
